MapMan bin: RNA processing > RNA surveillance > mRNA deadenylation-dependent decay > mRNA deadenylation > CCR4-NOT complex > scaffold component NOT1
Species: Musa acuminata
Database: MapMan bin assignment (PLAZA 5.0)
Identifier: 16.4.2.1.2.3
Parent bin: RNA processing > RNA surveillance > mRNA deadenylation-dependent decay > mRNA deadenylation > CCR4-NOT complex

Genes assigned to this bin (1):
- Ma11_g04160
